Cornified envelope formation - Rahnella sikkimica
KEGG pathway rox04382
Organism: Rahnella sikkimica (Prokaryotes > Bacteria > Enterobacteria > Rahnella)
Genes are placed on KEGG's reference pathway by orthology. The organism may not use every step.
Class: Organismal Systems > Development and regeneration

## Genes
BV494_05200: ceramide glucosyltransferase [K00720; EC 2.4.1.80]
BV494_06255: histidine ammonia-lyase [K01745; EC 4.3.1.3]
